Glutamate metabolism in Bifidobacterium bifidum ERR1022335
Subsystem of AGORA2 Bifidobacterium bifidum ERR1022335, a genome-scale metabolic model of Bifidobacterium bifidum ERR1022335, version 2.01. It holds 5 reactions and 7 genes.

- D-Glutamate <=> L-glutamate in the cytosol. glutamate racemase (EC 5.1.1.3), encoded by ERR1022335.contigs.RAST.CDS.1603.
- ATP + L-glutamate + Ammonium => ADP + L-glutamine + H+ + phosphate in the cytosol. Glutamine Synthetase (EC 6.3.1.2), encoded by ERR1022335.contigs.RAST.CDS.1362 or ERR1022335.contigs.RAST.CDS.1535.
- L-glutamine + H2O => L-glutamate + Ammonium in the cytosol. glutaminase (EC 1.4.1.13, 1.4.7.1, 3.5.1.2, 3.5.1.38, 4.3.3.6, 6.3.4.2, 6.3.5.2, 6.3.5.4, 6.3.5.5), encoded by ERR1022335.contigs.RAST.CDS.373.
- L-glutamate + H2O + NADP+ <=> 2-Oxoglutarate + H+ + NADPH + Ammonium in the cytosol. glutamate dehydrogenase (NADP) (EC 1.4.1.4), encoded by ERR1022335.contigs.RAST.CDS.1124.
- 2 L-glutamate + NADP+ <=> 2-Oxoglutarate + L-glutamine + H+ + NADPH in the cytosol. L-Glutamate:NADP+ oxidoreductase (transaminating) (EC 1.4.1.13), encoded by ERR1022335.contigs.RAST.CDS.617 and ERR1022335.contigs.RAST.CDS.618.